Fatty acid biosynthesis in Firmicutes bacterium CAG:176 (metagenomic species pangenome msp_0306)
Subsystem of Gut microbiome atlas model msp_0306, a genome-scale metabolic model of Firmicutes bacterium CAG:176 (metagenomic species pangenome msp_0306). It holds 17 reactions.
The model file names no subsystems; reactions are grouped by the subsystem or pathway that their identifiers have in BiGG, VMH, KEGG or MetaCyc, so a group may be only a fragment of its pathway.

1. Acetyl-CoA:carbon-dioxide ligase (ADP-forming) (rxn00533), EC 6.4.1.2
   ATP + Acetyl-CoA + H2CO3 <-> ADP + Phosphate + H+ + Malonyl-CoA  (cytosol)

2. Palmitate:CoA ligase (AMP-forming) (rxn00947), EC 6.2.1.3
   ATP + CoA + H+ + Palmitate -> PPi + AMP + Palmitoyl-CoA  (cytosol)

3. (3R)-3-Hydroxybutanoyl-[acyl-carrier protein]:NADP+ oxidoreductase (rxn05339), EC 1.1.1.100, 2.3.1.85, 2.3.1.86
   NADP + (R)-3-Hydroxybutanoyl-[acyl-carrier protein] <-> NADPH + H+ + Acetoacetyl-ACP  (cytosol)

4. Octanoyl-[acyl-carrier protein]:malonyl-[acyl-carrier-protein] (rxn05343), EC 2.3.1.41, 2.3.1.85, 2.3.1.86, 2.3.1.179, 2.3.1.180
   H+ + Octanoyl-ACP + Malonyl-acyl-carrierprotein- -> CO2 + 3-oxodecanoyl-acp + ACP  (cytosol)

5. (3R)-3-Hydroxydecanoyl-[acyl-carrier-protein]:NADP+ oxidoreductase (rxn05338), EC 1.1.1.100, 2.3.1.85, 2.3.1.86
   NADPH + H+ + 3-oxodecanoyl-acp -> NADP + (R)-3-Hydroxydecanoyl-[acyl-carrier protein]  (cytosol)

6. Tetradecanoyl-[acyl-carrier protein]:malonyl-[acyl-carrier-protein] (rxn05344), EC 2.3.1.41, 2.3.1.85, 2.3.1.86, 2.3.1.179, 2.3.1.180
   H+ + Myristoyl-ACP + Malonyl-acyl-carrierprotein- -> CO2 + 3-oxohexadecanoyl-acp + ACP  (cytosol)

7. (3R)-3-Hydroxypalmitoyl-[acyl-carrier-protein]:NADP+ oxidoreductase (rxn05336), EC 1.1.1.100, 2.3.1.85, 2.3.1.86
   NADPH + H+ + 3-oxohexadecanoyl-acp -> NADP + R-3-hydroxypalmitoyl-acyl-carrierprotein-  (cytosol)

8. dodecanoyl-[acyl-carrier-protein]:malonyl-[acyl-carrier-protein] (rxn05345), EC 2.3.1.41, 2.3.1.85, 2.3.1.86, 2.3.1.179, 2.3.1.180
   H+ + Dodecanoyl-ACP + Malonyl-acyl-carrierprotein- -> CO2 + 3-oxotetradecanoyl-acp + ACP  (cytosol)

9. (3R)-3-Hydroxytetradecanoyl-[acyl-carrier-protein]:NADP+ (rxn05342), EC 1.1.1.100, 2.3.1.85, 2.3.1.86
   NADPH + H+ + 3-oxotetradecanoyl-acp -> NADP + HMA  (cytosol)

10. butyryl-[acyl-carrier protein]:malonyl-[acyl-carrier-protein] (rxn05346), EC 2.3.1.41, 2.3.1.85, 2.3.1.86, 2.3.1.179, 2.3.1.180
   H+ + Butyryl-ACP + Malonyl-acyl-carrierprotein- -> CO2 + 3-Oxohexanoyl-[acp] + ACP  (cytosol)

11. (3R)-3-Hydroxyhexanoyl-[acyl-carrier-protein]:NADP+ oxidoreductase (rxn05337), EC 1.1.1.100, 2.3.1.85, 2.3.1.86
   NADPH + H+ + 3-Oxohexanoyl-[acp] -> NADP + D-3-Hydroxyhexanoyl-[acp]  (cytosol)

12. Acyl-[acyl-carrier-protein]:malonyl-[acyl-carrier-protein] (rxn05347), EC 2.3.1.41, 2.3.1.85, 2.3.1.86, 2.3.1.179, 2.3.1.180
   H+ + Malonyl-acyl-carrierprotein- + Acetyl-ACP -> CO2 + Acetoacetyl-ACP + ACP  (cytosol)

13. Decanoyl-[acyl-carrier protein]:malonyl-[acyl-carrier-protein] (rxn05348), EC 2.3.1.41, 2.3.1.85, 2.3.1.86, 2.3.1.179, 2.3.1.180
   H+ + Decanoyl-ACP + Malonyl-acyl-carrierprotein- -> CO2 + 3-oxododecanoyl-acp + ACP  (cytosol)

14. (3R)-3-Hydroxydodecanoyl-[acyl-carrier-protein]:NADP+ oxidoreductase (rxn05340), EC 1.1.1.100, 2.3.1.85, 2.3.1.86
   NADPH + H+ + 3-oxododecanoyl-acp -> NADP + D-3-Hydroxydodecanoyl-[acp]  (cytosol)

15. hexanoyl-[acyl-carrier protein]:malonyl-[acyl-carrier-protein] (rxn05350), EC 2.3.1.41, 2.3.1.85, 2.3.1.86, 2.3.1.179, 2.3.1.180
   H+ + Hexanoyl-ACP + Malonyl-acyl-carrierprotein- -> CO2 + 3-oxooctanoyl-acp + ACP  (cytosol)

16. (3R)-3-Hydroxyoctanoyl-[acyl-carrier-protein]:NADP+ oxidoreductase (rxn05341), EC 1.1.1.100, 2.3.1.85, 2.3.1.86
   NADPH + H+ + 3-oxooctanoyl-acp -> NADP + (R)-3-Hydroxyoctanoyl-[acyl-carrier protein]  (cytosol)

17. 3oxoacyl-acp reductase (c18:0) (rxn07577), EC 1.1.1.100
   NADPH + H+ + 3-Oxostearoyl-[acp] -> NADP + 3-Hydroxystearoyl-[acp]  (cytosol)